MapMan bin: Cell division > DNA replication > preinitiation > origin recognition complex > component ORC5
Species: Zea mays
Database: MapMan bin assignment (MapMan store resource 537)
Identifier: 13.1.1.1.5
Parent bin: Cell division > DNA replication > preinitiation > origin recognition complex

Genes assigned to this bin (2):
- LOC542079 (origin of replication complex subunit 5)
- Zm00001d034087
